Methylglyoxal degradation in Pseudidiomarina taiwanensis

Class: Secondary metabolite metabolism. Proteins placed by automatic annotation (unreviewed entries).

Sub-pathway: (R)-lactate from methylglyoxal
Step 1 of 2: lactoylglutathione lyase (EC 4.4.1.5). Genes: gloA (CWI83_03420, A0A432ZNY1)
  (R)-S-lactoylglutathione = methylglyoxal + glutathione [RHEA:19069]
Step 2 of 2: hydroxyacylglutathione hydrolase (EC 3.1.2.6). Genes: gloB (CWI83_00665, A0A432ZMG0)
  an S-(2-hydroxyacyl)glutathione + H2O = a 2-hydroxy carboxylate + glutathione + H(+) [RHEA:21864]
